# Coenzyme metabolism > chlorophyll metabolism > chlorophyll biosynthesis > magnesium-chelatase complex > component CHLD

Organism: Lactuca sativa
Source: MapMan bin assignment (PLAZA 5.0)

Genes assigned to this bin (1):
- Lsat_1_v5_gn_2_111701

Identifier: 7.13.1.1.1
Parent bin: Coenzyme metabolism > chlorophyll metabolism > chlorophyll biosynthesis > magnesium-chelatase complex
